Propanoyl-CoA degradation in Jiella pacifica

Class: Metabolic intermediate metabolism. Proteins placed by automatic annotation (unreviewed entries).

Sub-pathway: succinyl-CoA from propanoyl-CoA
Step 1 of 3: propionyl-CoA carboxylase (EC 6.4.1.3). Genes: GTK09_06700 (A0A6N9T1Q7)
  propanoyl-CoA + hydrogencarbonate + ATP = (S)-methylmalonyl-CoA + ADP + phosphate + H(+) [RHEA:23720]
